Protein glycosylation in Aspergillus cristatus

Class: Protein modification. Proteins placed by automatic annotation (unreviewed entries).

Member: UDP-N-acetylglucosamine--dolichyl-phosphate N-acetylglucosaminephosphotransferase (EC 2.7.8.15). Genes: SI65_08082 (A0A1E3B6H7)
  a di-trans,poly-cis-dolichyl phosphate + UDP-N-acetyl-alpha-D-glucosamine = an N-acetyl-alpha-D-glucosaminyl-diphospho-di-trans,poly-cis-dolichol + UMP [RHEA:13289]
Member: dolichyldiphosphatase (EC 3.6.1.43). Genes: SI65_03383 (A0A1E3BH86)
  a di-trans,poly-cis-dolichyl diphosphate + H2O = a di-trans,poly-cis-dolichyl phosphate + phosphate + H(+) [RHEA:14385]
Member: dolichyl-phosphate-mannose--protein mannosyltransferase (EC 2.4.1.109). Genes: SI65_01184 (A0A1E3BRL3)
  a di-trans,poly-cis-dolichyl beta-D-mannosyl phosphate + L-seryl-[protein] = 3-O-(alpha-D-mannosyl)-L-seryl-[protein] + a di-trans,poly-cis-dolichyl phosphate + H(+) [RHEA:17377]
  a di-trans,poly-cis-dolichyl beta-D-mannosyl phosphate + L-threonyl-[protein] = 3-O-(alpha-D-mannosyl)-L-threonyl-[protein] + a di-trans,poly-cis-dolichyl phosphate + H(+) [RHEA:53396]
Member: dolichyl-phosphate beta-D-mannosyltransferase (EC 2.4.1.83). Genes: SI65_05804 (A0A1E3BE31)
  a di-trans,poly-cis-dolichyl phosphate + GDP-alpha-D-mannose = a di-trans,poly-cis-dolichyl beta-D-mannosyl phosphate + GDP [RHEA:21184]
Member: dolichyl-diphosphooligosaccharide--protein glycotransferase (EC 2.4.99.18). Genes: SI65_04820 (A0A1E3BFV5)
  a di-trans,poly-cis-dolichyl diphosphooligosaccharide + L-asparaginyl-[protein] = N(4)-(oligosaccharide-(1->4)-N-acetyl-beta-D-glucosaminyl-(1->4)-N-acetyl-beta-D-glucosaminyl)-L-asparaginyl-[protein] + a di-trans,poly-cis-dolichyl diphosphate + H(+) [RHEA:22980]
Member: GDP-Man:Man1GlcNAc2-PP-dolichol alpha-1,3-mannosyltransferase (EC 2.4.1.132); GDP-Man:Man2GlcNAc2-PP-dolichol alpha-1,6-mannosyltransferase (EC 2.4.1.257). Genes: SI65_08951 (A0A1E3B442)
  a beta-D-Man-(1->4)-beta-D-GlcNAc-(1->4)-alpha-D-GlcNAc-diphospho-di-trans,poly-cis-dolichol + GDP-alpha-D-mannose = an alpha-D-Man-(1->3)-beta-D-Man-(1->4)-beta-D-GlcNAc-(1->4)-alpha-D-GlcNAc-diphospho-di-trans,poly-cis-dolichol + GDP + H(+) [RHEA:29515]
  an alpha-D-Man-(1->3)-beta-D-Man-(1->4)-beta-D-GlcNAc-(1->4)-alpha-D-GlcNAc-diphospho-di-trans,poly-cis-dolichol + GDP-alpha-D-mannose = an alpha-D-Man-(1->3)-[alpha-D-Man-(1->6)]-beta-D-Man-(1->4)-beta-D-GlcNAc-(1->4)-alpha-D-GlcNAc-diphospho-di-trans,poly-cis-dolichol + GDP + H(+) [RHEA:29519]
Member: GDP-Man:Man3GlcNAc2-PP-dolichol alpha-1,2-mannosyltransferase (EC 2.4.1.131). Genes: SI65_01087 (A0A1E3BRD0)
  an alpha-D-Man-(1->3)-[alpha-D-Man-(1->6)]-beta-D-Man-(1->4)-beta-D-GlcNAc-(1->4)-alpha-D-GlcNAc-diphospho-di-trans,poly-cis-dolichol + 2 GDP-alpha-D-mannose = an alpha-D-Man-(1->2)-alpha-D-Man-(1->2)-alpha-D-Man-(1->3)-[alpha-D-Man-(1->6)]-beta-D-Man-(1->4)-beta-D-GlcNAc-(1->4)-alpha-D-GlcNAc-diphospho-di-trans,poly-cis-dolichol + 2 GDP + 2 H(+) [RHEA:29523]
Member: dolichyl-P-Man:Man5GlcNAc2-PP-dolichol alpha-1,3-mannosyltransferase (EC 2.4.1.258). Genes: SI65_06770 (A0A1E3BAI8)
  an alpha-D-Man-(1->2)-alpha-D-Man-(1->2)-alpha-D-Man-(1->3)-[alpha-D-Man-(1->6)]-beta-D-Man-(1->4)-beta-D-GlcNAc-(1->4)-alpha-D-GlcNAc-diphospho-di-trans,poly-cis-dolichol + a di-trans,poly-cis-dolichyl beta-D-mannosyl phosphate = an alpha-D-Man-(1->2)-alpha-D-Man-(1->2)-alpha-D-Man-(1->3)-[alpha-D-Man-(1->3)-alpha-D-Man-(1->6)]-beta-D-Man-(1->4)-beta-D-GlcNAc-(1->4)-alpha-D-GlcNAc-diphospho-di-trans,poly-cis-dolichol + a di-trans,poly-cis-dolichyl phosphate + H(+) [RHEA:29527]
Member: dolichyl-P-Man:Man7GlcNAc2-PP-dolichol alpha-1,6-mannosyltransferase (EC 2.4.1.260). Genes: SI65_00340 (A0A1E3BPN1)
  an alpha-D-Man-(1->2)-alpha-D-Man-(1->2)-alpha-D-Man-(1->3)-[alpha-D-Man-(1->2)-alpha-D-Man-(1->3)-alpha-D-Man-(1->6)]-beta-D-Man-(1->4)-beta-D-GlcNAc-(1->4)-alpha-D-GlcNAc-diphospho-di-trans,poly-cis-dolichol + a di-trans,poly-cis-dolichyl beta-D-mannosyl phosphate = an alpha-D-Man-(1->2)-alpha-D-Man-(1->2)-alpha-D-Man-(1->3)-[alpha-D-Man-(1->2)-alpha-D-Man-(1->3)-[alpha-D-Man-(1->6)]-alpha-D-Man-(1->6)]-beta-D-Man-(1->4)-beta-D-GlcNAc-(1->4)-alpha-D-GlcNAc-diphospho-di-trans,poly-cis-dolichol + a di-trans,poly-cis-dolichyl phosphate + H(+) [RHEA:29535]
Member: dolichyl-P-Glc:Glc2Man9GlcNAc2-PP-dolichol alpha-1,2-glucosyltransferase (EC 2.4.1.256). Genes: SI65_08065 (A0A1E3B6N3)
  an alpha-D-Glc-(1->3)-alpha-D-Glc-(1->3)-alpha-D-Man-(1->2)-alpha-D-Man-(1->2)-alpha-D-Man-(1->3)-[alpha-D-Man-(1->2)-alpha-D-Man-(1->3)-[alpha-D-Man-(1->2)-alpha-D-Man-(1->6)]-alpha-D-Man-(1->6)]-beta-D-Man-(1->4)-beta-D-GlcNAc-(1->4)-alpha-D-GlcNAc-diphospho-di-trans,poly-cis-dolichol + a di-trans,poly-cis-dolichyl beta-D-glucosyl phosphate = a alpha-D-Glc-(1->2)-alpha-D-Glc-(1->3)-alpha-D-Glc-(1->3)-alpha-D-Man-(1->2)-alpha-D-Man-(1->2)-alpha-D-Man-(1->3)-[alpha-D-Man-(1->2)-alpha-D-Man-(1->3)-[alpha-D-Man-(1->2)-alpha-D-Man-(1->6)]-alpha-D-Man-(1->6)]-beta-D-Man-(1->4)-beta-D-GlcNAc-(1->4)-alpha-D-GlcNAc-diphospho-di-trans,poly-cis-dolichol + a di-trans,poly-cis-dolichyl phosphate + H(+) [RHEA:29543]
Member: dolichyl-P-Glc:Glc1Man9GlcNAc2-PP-dolichol alpha-1,3-glucosyltransferase (EC 2.4.1.265). Genes: SI65_04465 (A0A1E3BFB6)
  an alpha-D-Glc-(1->3)-alpha-D-Man-(1->2)-alpha-D-Man-(1->2)-alpha-D-Man-(1->3)-[alpha-D-Man-(1->2)-alpha-D-Man-(1->3)-[alpha-D-Man-(1->2)-alpha-D-Man-(1->6)]-alpha-D-Man-(1->6)]-beta-D-Man-(1->4)-beta-D-GlcNAc-(1->4)-alpha-D-GlcNAc-diphospho-di-trans,poly-cis-dolichol + a di-trans,poly-cis-dolichyl beta-D-glucosyl phosphate = an alpha-D-Glc-(1->3)-alpha-D-Glc-(1->3)-alpha-D-Man-(1->2)-alpha-D-Man-(1->2)-alpha-D-Man-(1->3)-[alpha-D-Man-(1->2)-alpha-D-Man-(1->3)-[alpha-D-Man-(1->2)-alpha-D-Man-(1->6)]-alpha-D-Man-(1->6)]-beta-D-Man-(1->4)-beta-D-GlcNAc-(1->4)-alpha-D-GlcNAc-diphospho-di-trans,poly-cis-dolichol + a di-trans,poly-cis-dolichyl phosphate + H(+) [RHEA:31307]
Member: ditrans,polycis-polyprenyl diphosphate synthase [(2E,6E)-farnesyl diphosphate specific] (EC 2.5.1.87). Genes: SI65_08785 (A0A1E3B4V4)
  n isopentenyl diphosphate + (2E,6E)-farnesyl diphosphate = a di-trans,poly-cis-polyprenyl diphosphate + n diphosphate [RHEA:53008]
Member: dolichyl-phosphate-mannose--protein mannosyltransferase (EC 2.4.1.109). Genes: SI65_06317 (A0A1E3BDH8), SI65_04814 (A0A1E3BG16)
  a di-trans,poly-cis-dolichyl beta-D-mannosyl phosphate + L-threonyl-[protein] = 3-O-(alpha-D-mannosyl)-L-threonyl-[protein] + a di-trans,poly-cis-dolichyl phosphate + H(+) [RHEA:53396]
  a di-trans,poly-cis-dolichyl beta-D-mannosyl phosphate + L-seryl-[protein] = 3-O-(alpha-D-mannosyl)-L-seryl-[protein] + a di-trans,poly-cis-dolichyl phosphate + H(+) [RHEA:17377]
Member: mannosyl-oligosaccharide 1,2-alpha-mannosidase (EC 3.2.1.113). Genes: SI65_01115 (A0A1E3BT30)
  N(4)-(alpha-D-Man-(1->2)-alpha-D-Man-(1->2)-alpha-D-Man-(1->3)-[alpha-D-Man-(1->2)-alpha-D-Man-(1->3)-[alpha-D-Man-(1->2)-alpha-D-Man-(1->6)]-alpha-D-Man-(1->6)]-beta-D-Man-(1->4)-beta-D-GlcNAc-(1->4)-beta-D-GlcNAc)-L-asparaginyl-[protein] (N-glucan mannose isomer 9A1,2,3B1,2,3) + 4 H2O = N(4)-(alpha-D-Man-(1->3)-[alpha-D-Man-(1->3)-[alpha-D-Man-(1->6)]-alpha-D-Man-(1->6)]-beta-D-Man-(1->4)-beta-D-GlcNAc-(1->4)-beta-D-GlcNAc)-L-asparaginyl-[protein] (N-glucan mannose isomer 5A1,2) + 4 beta-D-mannose [RHEA:56008]
  N(4)-(alpha-D-Man-(1->2)-alpha-D-Man-(1->2)-alpha-D-Man-(1->3)-[alpha-D-Man-(1->3)-[alpha-D-Man-(1->2)-alpha-D-Man-(1->6)]-alpha-D-Man-(1->6)]-beta-D-Man-(1->4)-beta-D-GlcNAc-(1->4)-beta-D-GlcNAc)-L-asparaginyl-[protein] (N-glucan mannose isomer 8A1,2,3B1,3) + 3 H2O = N(4)-(alpha-D-Man-(1->3)-[alpha-D-Man-(1->3)-[alpha-D-Man-(1->6)]-alpha-D-Man-(1->6)]-beta-D-Man-(1->4)-beta-D-GlcNAc-(1->4)-beta-D-GlcNAc)-L-asparaginyl-[protein] (N-glucan mannose isomer 5A1,2) + 3 beta-D-mannose [RHEA:56028]
Member: mannosyl-oligosaccharide 1,2-alpha-mannosidase (EC 3.2.1.113). Genes: SI65_05380 (A0A1E3BCR4)
  N(4)-(alpha-D-Man-(1->2)-alpha-D-Man-(1->2)-alpha-D-Man-(1->3)-[alpha-D-Man-(1->3)-[alpha-D-Man-(1->2)-alpha-D-Man-(1->6)]-alpha-D-Man-(1->6)]-beta-D-Man-(1->4)-beta-D-GlcNAc-(1->4)-beta-D-GlcNAc)-L-asparaginyl-[protein] (N-glucan mannose isomer 8A1,2,3B1,3) + 3 H2O = N(4)-(alpha-D-Man-(1->3)-[alpha-D-Man-(1->3)-[alpha-D-Man-(1->6)]-alpha-D-Man-(1->6)]-beta-D-Man-(1->4)-beta-D-GlcNAc-(1->4)-beta-D-GlcNAc)-L-asparaginyl-[protein] (N-glucan mannose isomer 5A1,2) + 3 beta-D-mannose [RHEA:56028]
  N(4)-(alpha-D-Man-(1->2)-alpha-D-Man-(1->2)-alpha-D-Man-(1->3)-[alpha-D-Man-(1->2)-alpha-D-Man-(1->3)-[alpha-D-Man-(1->2)-alpha-D-Man-(1->6)]-alpha-D-Man-(1->6)]-beta-D-Man-(1->4)-beta-D-GlcNAc-(1->4)-beta-D-GlcNAc)-L-asparaginyl-[protein] (N-glucan mannose isomer 9A1,2,3B1,2,3) + 4 H2O = N(4)-(alpha-D-Man-(1->3)-[alpha-D-Man-(1->3)-[alpha-D-Man-(1->6)]-alpha-D-Man-(1->6)]-beta-D-Man-(1->4)-beta-D-GlcNAc-(1->4)-beta-D-GlcNAc)-L-asparaginyl-[protein] (N-glucan mannose isomer 5A1,2) + 4 beta-D-mannose [RHEA:56008]
Member: polyprenal reductase (EC 1.3.1.94). Genes: SI65_01434 (A0A1E3BSA3)
  a di-trans,poly-cis-dolichal + NADP(+) = a di-trans,poly-cis-polyprenal + NADPH + H(+) [RHEA:80727]
Other members. Genes: SI65_08686 (A0A1E3B624), SI65_06153 (A0A1E3BBD9), SI65_06434 (A0A1E3BC67), SI65_05277 (A0A1E3BCF7), SI65_05633 (A0A1E3BF49), SI65_03841 (A0A1E3BIR0), SI65_02495 (A0A1E3BLH1), SI65_00444 (A0A1E3BPH7), SI65_00748 (A0A1E3BQD4), SI65_00914 (A0A1E3BQU4), SI65_01493 (A0A1E3BSE4), SI65_01713 (A0A1E3BT15)
